Heme biosynthesis in Candidatus Hydrogenosomobacter endosymbioticus

Genome GCF_021654655.1 (Alphaproteobacteria); 2 of 14 orthologous groups present.

- GlnS, Glutamyl-tRNA synthetase (COG0008; EC 6.1.1.17): HYD_RS02225 (WP_236864528.1, 445 aa), HYD_RS03325 (WP_236864904.1, 467 aa)
  tRNA(Glu) + L-glutamate + ATP = L-glutamyl-tRNA(Glu) + AMP + diphosphate
- HemN, Coproporphyrinogen III oxidase, SAM-dependent (COG0635; EC 1.3.98.3): HYD_RS01650 (WP_236865696.1, 403 aa)
  coproporphyrinogen III + 2 S-adenosyl-L-methionine = protoporphyrinogen IX + 2 5'-deoxyadenosine + 2 L-methionine + 2 CO2
Not found in this genome: HemA (COG0373), HemL (COG0001), HemB (COG0113), HemC (COG0181), HemD (COG1587), HemE (COG0407), HemF (COG0408), FldA (COG0716), HemY (COG1232), HemJ (COG1981), HemH (COG0276), CysG2 (COG1648)
